Organism: Homo sapiens

Components:
- ZNG1C (Zinc-regulated GTPase metalloprotein activator 1C, UniProt Q5JTY5)
- SERPINB11 (Serpin B11, UniProt Q96P15)

hu.MAP: huMAP3_03786.1
Evidence: machine learning method evidence used in automatic assertion (ECO:0008004)

Complex: Predicted complex SERPINB11-ZNG1C
Complex Portal accession: CPX-21017